Organism: Amborella trichopoda
Source: MapMan bin assignment (PLAZA 5.0)

Genes assigned to this bin (1):
- ATR0307G066

MapMan bin: Multi-process regulation > phosphatidylinositol and inositol phosphate system > biosynthesis > phosphatidylinositol synthase (PIS)
Identifier: 27.5.1.1
Parent bin: Multi-process regulation > phosphatidylinositol and inositol phosphate system > biosynthesis
